Agmatine biosynthesis in Pseudomonas syringae

Class: Amine and polyamine biosynthesis. Proteins placed by automatic annotation (unreviewed entries).

Sub-pathway: agmatine from L-arginine
Step 1 of 1: arginine decarboxylase (EC 4.1.1.19). Genes: speA (IV01_22645, A0A085V913)
  L-arginine + H(+) = agmatine + CO2 [RHEA:17641]
